A KEGG organism pathway
Organism: Xanthomonas theicola (Prokaryotes > Bacteria > other Gammaproteobacteria > Xanthomonas)
Derived from the reference map by orthology, which does not show that the pathway is active here.
Only part of this genome's gene assignments is listed here.

Reaction sequence 1
(1) L-Leucine <=> 4-Methyl-2-oxopentanoate. L-Leucine + 2-Oxoglutarate <=> 4-Methyl-2-oxopentanoate + L-Glutamate (R01090, EC 2.6.1.42). Catalysed by branched-chain amino acid aminotransferase: G4Q83_22205.
(2) 4-Methyl-2-oxopentanoate + Enzyme N6-(lipoyl)lysine => [Dihydrolipoyllysine-residue (2-methylpropanoyl)transferase] S-(3-methylbutanoyl)dihydrolipoyllysine. 4-Methyl-2-oxopentanoate + Thiamin diphosphate <=> 3-Methyl-1-hydroxybutyl-ThPP + CO2 (R07601, EC 1.2.4.4). Catalysed by 2-oxoisovalerate dehydrogenase E1 component subunit alpha: pdhA (G4Q83_17020); 2-oxoisovalerate dehydrogenase E1 component subunit beta: G4Q83_17025. Then: 3-Methyl-1-hydroxybutyl-ThPP + Enzyme N6-(lipoyl)lysine <=> [Dihydrolipoyllysine-residue (2-methylpropanoyl)transferase] S-(3-methylbutanoyl)dihydrolipoyllysine + Thiamin diphosphate (R07602, EC 1.2.4.4). Catalysed by 2-oxoisovalerate dehydrogenase E1 component subunit alpha: pdhA; 2-oxoisovalerate dehydrogenase E1 component subunit beta: G4Q83_17025.
(3) [Dihydrolipoyllysine-residue (2-methylpropanoyl)transferase] S-(3-methylbutanoyl)dihydrolipoyllysine => 3-Methylbutanoyl-CoA + Enzyme N6-(dihydrolipoyl)lysine. 3-Methylbutanoyl-CoA + Enzyme N6-(dihydrolipoyl)lysine <=> CoA + [Dihydrolipoyllysine-residue (2-methylpropanoyl)transferase] S-(3-methylbutanoyl)dihydrolipoyllysine (R04097, EC 2.3.1.168). Catalysed by 2-oxoisovalerate dehydrogenase E2 component (dihydrolipoyl transacylase): G4Q83_17035.
(4) Enzyme N6-(dihydrolipoyl)lysine => Enzyme N6-(lipoyl)lysine. Enzyme N6-(dihydrolipoyl)lysine + NAD+ <=> Enzyme N6-(lipoyl)lysine + NADH + H+ (R07618, EC 1.8.1.4). Catalysed by dihydrolipoyl dehydrogenase: lpdA (G4Q83_02690), lpdA (G4Q83_10510).
(5) From the product of step 3: 3-Methylbutanoyl-CoA => 3-Methylcrotonyl-CoA. 3-Methylbutanoyl-CoA + FAD <=> 3-Methylcrotonyl-CoA + FADH2 (R04095, EC 1.3.8.4). Catalysed by isovaleryl-CoA dehydrogenase: G4Q83_15435.
(6) 3-Methylcrotonyl-CoA => 3-Methylglutaconyl-CoA. ATP + 3-Methylcrotonyl-CoA + HCO3- <=> ADP + Orthophosphate + 3-Methylglutaconyl-CoA (R04138, EC 6.4.1.4). Catalysed by 3-methylcrotonyl-CoA carboxylase alpha subunit: G4Q83_15425; 3-methylcrotonyl-CoA carboxylase beta subunit: G4Q83_15430.
(7) 3-Methylglutaconyl-CoA <=> (S)-3-Hydroxy-3-methylglutaryl-CoA. (S)-3-Hydroxy-3-methylglutaryl-CoA <=> 3-Methylglutaconyl-CoA + H2O (R02085, EC 4.2.1.18). Catalysed by methylglutaconyl-CoA hydratase: G4Q83_04590.
(8) (S)-3-Hydroxy-3-methylglutaryl-CoA => Acetoacetate. (S)-3-Hydroxy-3-methylglutaryl-CoA <=> Acetyl-CoA + Acetoacetate (R01360, EC 4.1.3.4). Catalysed by hydroxymethylglutaryl-CoA lyase: G4Q83_04585.

Further reactions
  L-Leucine <=> 4-Methyl-2-oxopentanoate. L-Leucine + H2O + NAD+ <=> 4-Methyl-2-oxopentanoate + Ammonia + NADH + H+ (R01088, EC 1.4.1.9). Catalysed by leucine dehydrogenase: G4Q83_12100.
  3-Methyl-2-oxobutanoic acid + Thiamin diphosphate => 2-Methyl-1-hydroxypropyl-ThPP. 3-Methyl-2-oxobutanoic acid + Thiamin diphosphate <=> 2-Methyl-1-hydroxypropyl-ThPP + CO2 (R07599, EC 1.2.4.4). Catalysed by 2-oxoisovalerate dehydrogenase E1 component subunit alpha: pdhA; 2-oxoisovalerate dehydrogenase E1 component subunit beta: G4Q83_17025.
  2-Methyl-1-hydroxypropyl-ThPP + Enzyme N6-(lipoyl)lysine <=> [Dihydrolipoyllysine-residue (2-methylpropanoyl)transferase] S-(2-methylpropanoyl)dihydrolipoyllysine + Thiamin diphosphate (R07600, EC 1.2.4.4). Catalysed by 2-oxoisovalerate dehydrogenase E1 component subunit alpha: pdhA; 2-oxoisovalerate dehydrogenase E1 component subunit beta: G4Q83_17025.
  (S)-3-Methyl-2-oxopentanoic acid + Thiamin diphosphate => 2-Methyl-1-hydroxybutyl-ThPP. (S)-3-Methyl-2-oxopentanoic acid + Thiamin diphosphate <=> 2-Methyl-1-hydroxybutyl-ThPP + CO2 (R07603, EC 1.2.4.4). Catalysed by 2-oxoisovalerate dehydrogenase E1 component subunit alpha: pdhA; 2-oxoisovalerate dehydrogenase E1 component subunit beta: G4Q83_17025.
  Enzyme N6-(lipoyl)lysine + 2-Methyl-1-hydroxybutyl-ThPP => [Dihydrolipoyllysine-residue (2-methylpropanoyl)transferase] S-(2-methylbutanoyl)dihydrolipoyllysine + Thiamin diphosphate. 2-Methyl-1-hydroxybutyl-ThPP + Enzyme N6-(lipoyl)lysine <=> [Dihydrolipoyllysine-residue (2-methylpropanoyl)transferase] S-(2-methylbutanoyl)dihydrolipoyllysine + Thiamin diphosphate (R07604, EC 1.2.4.4). Catalysed by 2-oxoisovalerate dehydrogenase E1 component subunit alpha: pdhA; 2-oxoisovalerate dehydrogenase E1 component subunit beta: G4Q83_17025.
  [Dihydrolipoyllysine-residue (2-methylpropanoyl)transferase] S-(2-methylbutanoyl)dihydrolipoyllysine => (S)-2-Methylbutanoyl-CoA + Enzyme N6-(dihydrolipoyl)lysine. (S)-2-Methylbutanoyl-CoA + Enzyme N6-(dihydrolipoyl)lysine <=> CoA + [Dihydrolipoyllysine-residue (2-methylpropanoyl)transferase] S-(2-methylbutanoyl)dihydrolipoyllysine (R03174, EC 2.3.1.168). Catalysed by 2-oxoisovalerate dehydrogenase E2 component (dihydrolipoyl transacylase): G4Q83_17035.
  2-Methylbut-2-enoyl-CoA => (2S,3S)-3-Hydroxy-2-methylbutanoyl-CoA. (2S,3S)-3-Hydroxy-2-methylbutanoyl-CoA <=> 2-Methylbut-2-enoyl-CoA + H2O (R04204, EC 4.2.1.17). Catalysed by 3-hydroxyacyl-CoA dehydrogenase / enoyl-CoA hydratase / 3-hydroxybutyryl-CoA epimerase: G4Q83_08430.
  (2S,3S)-3-Hydroxy-2-methylbutanoyl-CoA <=> 2-Methylacetoacetyl-CoA. (2S,3S)-3-Hydroxy-2-methylbutanoyl-CoA + NAD+ <=> 2-Methylacetoacetyl-CoA + NADH + H+ (R04203, EC 1.1.1.35). Catalysed by 3-hydroxyacyl-CoA dehydrogenase / enoyl-CoA hydratase / 3-hydroxybutyryl-CoA epimerase: G4Q83_08430.
  2-Methylacetoacetyl-CoA => Propanoyl-CoA + Acetyl-CoA. Propanoyl-CoA + Acetyl-CoA <=> CoA + 2-Methylacetoacetyl-CoA (R00927, EC 2.3.1.16). Catalysed by acetyl-CoA acyltransferase: G4Q83_08220.
  Acetyl-CoA <=> Acetoacetyl-CoA. 2 Acetyl-CoA <=> CoA + Acetoacetyl-CoA (R00238, EC 2.3.1.16, 2.3.1.9). Catalysed by acetyl-CoA C-acetyltransferase: G4Q83_00700, G4Q83_18840; acetyl-CoA acyltransferase: G4Q83_08220.
  [Dihydrolipoyllysine-residue (2-methylpropanoyl)transferase] S-(2-methylpropanoyl)dihydrolipoyllysine => 2-Methylpropanoyl-CoA + Enzyme N6-(dihydrolipoyl)lysine. 2-Methylpropanoyl-CoA + Enzyme N6-(dihydrolipoyl)lysine <=> CoA + [Dihydrolipoyllysine-residue (2-methylpropanoyl)transferase] S-(2-methylpropanoyl)dihydrolipoyllysine (R02662, EC 2.3.1.168). Catalysed by 2-oxoisovalerate dehydrogenase E2 component (dihydrolipoyl transacylase): G4Q83_17035.
  2-Methylprop-2-enoyl-CoA => (S)-3-Hydroxyisobutyryl-CoA. 2-Methylprop-2-enoyl-CoA + H2O <=> (S)-3-Hydroxyisobutyryl-CoA (R04224, EC 4.2.1.17). Catalysed by 3-hydroxyacyl-CoA dehydrogenase / enoyl-CoA hydratase / 3-hydroxybutyryl-CoA epimerase: G4Q83_08430.
  3-Methylcrotonyl-CoA <=> 3-Hydroxyisovaleryl-CoA. 3-Hydroxyisovaleryl-CoA <=> 3-Methylcrotonyl-CoA + H2O (R04137, EC 4.2.1.17). Catalysed by 3-hydroxyacyl-CoA dehydrogenase / enoyl-CoA hydratase / 3-hydroxybutyryl-CoA epimerase: G4Q83_08430.
  Acetoacetate <=> Acetoacetyl-CoA. Succinyl-CoA + Acetoacetate <=> Succinate + Acetoacetyl-CoA (R00410, EC 2.8.3.5). Catalysed by 3-oxoacid CoA-transferase subunit A: G4Q83_14395; 3-oxoacid CoA-transferase subunit B: G4Q83_14400.
  L-Valine <=> 3-Methyl-2-oxobutanoic acid. L-Valine + 2-Oxoglutarate <=> 3-Methyl-2-oxobutanoic acid + L-Glutamate (R01214, EC 2.6.1.42). Catalysed by branched-chain amino acid aminotransferase: G4Q83_22205.
  L-Valine <=> 3-Methyl-2-oxobutanoic acid. L-Valine + H2O + NAD+ <=> 3-Methyl-2-oxobutanoic acid + Ammonia + NADH + H+ (R01434, EC 1.4.1.9). Catalysed by leucine dehydrogenase: G4Q83_12100.
  L-Isoleucine <=> (S)-3-Methyl-2-oxopentanoic acid. L-Isoleucine + 2-Oxoglutarate <=> (S)-3-Methyl-2-oxopentanoic acid + L-Glutamate (R02199, EC 2.6.1.42). Catalysed by branched-chain amino acid aminotransferase: G4Q83_22205.
  L-3-Aminoisobutanoate <=> (S)-Methylmalonate semialdehyde. L-Alanine + (S)-Methylmalonate semialdehyde <=> Pyruvate + L-3-Aminoisobutanoate (R04187, EC 2.6.1.18). Catalysed by beta-alanine--pyruvate transaminase: G4Q83_09775.
  L-3-Aminoisobutanoate <=> (S)-Methylmalonate semialdehyde. L-3-Aminoisobutanoate + 2-Oxoglutarate <=> (S)-Methylmalonate semialdehyde + L-Glutamate (R04188, EC 2.6.1.22). Catalysed by 4-aminobutyrate aminotransferase / (S)-3-amino-2-methylpropionate transaminase / 5-aminovalerate transaminase: G4Q83_05045.

Name of this pathway: Valine, leucine and isoleucine degradation - Xanthomonas theicola
KEGG pathway xth00280
Class: Metabolism > Amino acid metabolism

Modules complete in this genome
  Leucine degradation, leucine => acetoacetate + acetyl-CoA (M00036)
